Valine, leucine and isoleucine degradation - Leguminivora glycinivorella (soybean pod borer)
KEGG pathway lgly00280
Organism: Leguminivora glycinivorella (soybean pod borer) (Eukaryotes > Animals > Insects > Lepidoptera)
Derived from the reference map by orthology, which does not show that the pathway is active here.
Class: Metabolism > Amino acid metabolism

[Leucine degradation, leucine => acetoacetate + acetyl-CoA (module M00036, complete in this genome)]
1. L-Leucine <=> 4-Methyl-2-oxopentanoate. L-Leucine + 2-Oxoglutarate <=> 4-Methyl-2-oxopentanoate + L-Glutamate (R01090, EC 2.6.1.42). Catalysed by branched-chain amino acid aminotransferase: Bcat (125228599).
2. 4-Methyl-2-oxopentanoate + Enzyme N6-(lipoyl)lysine => [Dihydrolipoyllysine-residue (2-methylpropanoyl)transferase] S-(3-methylbutanoyl)dihydrolipoyllysine. 4-Methyl-2-oxopentanoate + Thiamin diphosphate <=> 3-Methyl-1-hydroxybutyl-ThPP + CO2 (R07601, EC 1.2.4.4). Catalysed by 2-oxoisovalerate dehydrogenase E1 component subunit alpha: BckdhA (125229680); 2-oxoisovalerate dehydrogenase E1 component subunit beta: BckdhB (125242676). Then: 3-Methyl-1-hydroxybutyl-ThPP + Enzyme N6-(lipoyl)lysine <=> [Dihydrolipoyllysine-residue (2-methylpropanoyl)transferase] S-(3-methylbutanoyl)dihydrolipoyllysine + Thiamin diphosphate (R07602, EC 1.2.4.4). Catalysed by 2-oxoisovalerate dehydrogenase E1 component subunit alpha: BckdhA; 2-oxoisovalerate dehydrogenase E1 component subunit beta: BckdhB.
3. [Dihydrolipoyllysine-residue (2-methylpropanoyl)transferase] S-(3-methylbutanoyl)dihydrolipoyllysine => 3-Methylbutanoyl-CoA + Enzyme N6-(dihydrolipoyl)lysine. 3-Methylbutanoyl-CoA + Enzyme N6-(dihydrolipoyl)lysine <=> CoA + [Dihydrolipoyllysine-residue (2-methylpropanoyl)transferase] S-(3-methylbutanoyl)dihydrolipoyllysine (R04097, EC 2.3.1.168). Catalysed by 2-oxoisovalerate dehydrogenase E2 component (dihydrolipoyl transacylase): Dbct (125226246).
4. Enzyme N6-(dihydrolipoyl)lysine => Enzyme N6-(lipoyl)lysine. Enzyme N6-(dihydrolipoyl)lysine + NAD+ <=> Enzyme N6-(lipoyl)lysine + NADH + H+ (R07618, EC 1.8.1.4). Catalysed by dihydrolipoyl dehydrogenase: DLDH (125226108).
5. From the product of step 3: 3-Methylbutanoyl-CoA => 3-Methylcrotonyl-CoA. 3-Methylbutanoyl-CoA + FAD <=> 3-Methylcrotonyl-CoA + FADH2 (R04095, EC 1.3.8.4, 1.3.8.7). Catalysed by acyl-CoA dehydrogenase: Mcad (125240418); isovaleryl-CoA dehydrogenase: Ivd (125226070).
6. 3-Methylcrotonyl-CoA => 3-Methylglutaconyl-CoA. ATP + 3-Methylcrotonyl-CoA + HCO3- <=> ADP + Orthophosphate + 3-Methylglutaconyl-CoA (R04138, EC 6.4.1.4). Catalysed by 3-methylcrotonyl-CoA carboxylase alpha subunit: Mccc1 (125240678); 3-methylcrotonyl-CoA carboxylase beta subunit: Mccc2 (125234808).
7. 3-Methylglutaconyl-CoA <=> (S)-3-Hydroxy-3-methylglutaryl-CoA. (S)-3-Hydroxy-3-methylglutaryl-CoA <=> 3-Methylglutaconyl-CoA + H2O (R02085, EC 4.2.1.18). Catalysed by methylglutaconyl-CoA hydratase: 125233424.
8. (S)-3-Hydroxy-3-methylglutaryl-CoA => Acetoacetate. (S)-3-Hydroxy-3-methylglutaryl-CoA <=> Acetyl-CoA + Acetoacetate (R01360, EC 4.1.3.4). Catalysed by hydroxymethylglutaryl-CoA lyase: Hmgc (125225312).

[Further reactions]
  3-Methyl-2-oxobutanoic acid + Thiamin diphosphate => 2-Methyl-1-hydroxypropyl-ThPP. 3-Methyl-2-oxobutanoic acid + Thiamin diphosphate <=> 2-Methyl-1-hydroxypropyl-ThPP + CO2 (R07599, EC 1.2.4.4). Catalysed by 2-oxoisovalerate dehydrogenase E1 component subunit alpha: BckdhA; 2-oxoisovalerate dehydrogenase E1 component subunit beta: BckdhB.
  2-Methyl-1-hydroxypropyl-ThPP + Enzyme N6-(lipoyl)lysine <=> [Dihydrolipoyllysine-residue (2-methylpropanoyl)transferase] S-(2-methylpropanoyl)dihydrolipoyllysine + Thiamin diphosphate (R07600, EC 1.2.4.4). Catalysed by 2-oxoisovalerate dehydrogenase E1 component subunit alpha: BckdhA; 2-oxoisovalerate dehydrogenase E1 component subunit beta: BckdhB.
  (S)-3-Methyl-2-oxopentanoic acid + Thiamin diphosphate => 2-Methyl-1-hydroxybutyl-ThPP. (S)-3-Methyl-2-oxopentanoic acid + Thiamin diphosphate <=> 2-Methyl-1-hydroxybutyl-ThPP + CO2 (R07603, EC 1.2.4.4). Catalysed by 2-oxoisovalerate dehydrogenase E1 component subunit alpha: BckdhA; 2-oxoisovalerate dehydrogenase E1 component subunit beta: BckdhB.
  Enzyme N6-(lipoyl)lysine + 2-Methyl-1-hydroxybutyl-ThPP => [Dihydrolipoyllysine-residue (2-methylpropanoyl)transferase] S-(2-methylbutanoyl)dihydrolipoyllysine + Thiamin diphosphate. 2-Methyl-1-hydroxybutyl-ThPP + Enzyme N6-(lipoyl)lysine <=> [Dihydrolipoyllysine-residue (2-methylpropanoyl)transferase] S-(2-methylbutanoyl)dihydrolipoyllysine + Thiamin diphosphate (R07604, EC 1.2.4.4). Catalysed by 2-oxoisovalerate dehydrogenase E1 component subunit alpha: BckdhA; 2-oxoisovalerate dehydrogenase E1 component subunit beta: BckdhB.
  [Dihydrolipoyllysine-residue (2-methylpropanoyl)transferase] S-(2-methylbutanoyl)dihydrolipoyllysine => (S)-2-Methylbutanoyl-CoA + Enzyme N6-(dihydrolipoyl)lysine. (S)-2-Methylbutanoyl-CoA + Enzyme N6-(dihydrolipoyl)lysine <=> CoA + [Dihydrolipoyllysine-residue (2-methylpropanoyl)transferase] S-(2-methylbutanoyl)dihydrolipoyllysine (R03174, EC 2.3.1.168). Catalysed by 2-oxoisovalerate dehydrogenase E2 component (dihydrolipoyl transacylase): Dbct.
  (S)-2-Methylbutanoyl-CoA => 2-Methylbut-2-enoyl-CoA. (S)-2-Methylbutanoyl-CoA + Acceptor <=> 2-Methylbut-2-enoyl-CoA + Reduced acceptor (R03172, EC 1.3.8.1, 1.3.8.5, 1.3.8.7). Catalysed by butyryl-CoA dehydrogenase: Arc42 (125236283); acyl-CoA dehydrogenase: Mcad; short-chain 2-methylacyl-CoA dehydrogenase: Acade (125229476).
  2-Methylbut-2-enoyl-CoA => (2S,3S)-3-Hydroxy-2-methylbutanoyl-CoA. (2S,3S)-3-Hydroxy-2-methylbutanoyl-CoA <=> 2-Methylbut-2-enoyl-CoA + H2O (R04204, EC 4.2.1.17). Catalysed by enoyl-CoA hydratase: Echs1 (125233232); enoyl-CoA hydratase / long-chain 3-hydroxyacyl-CoA dehydrogenase: Mtpalpha (125227314).
  (2S,3S)-3-Hydroxy-2-methylbutanoyl-CoA <=> 2-Methylacetoacetyl-CoA. (2S,3S)-3-Hydroxy-2-methylbutanoyl-CoA + NAD+ <=> 2-Methylacetoacetyl-CoA + NADH + H+ (R04203, EC 1.1.1.178, 1.1.1.35). Catalysed by 3-hydroxyacyl-CoA dehydrogenase: 3HCD (125231118), 125231119; 3-hydroxyacyl-CoA dehydrogenase / 3-hydroxy-2-methylbutyryl-CoA dehydrogenase: 125230288, scu (125241063).
  2-Methylacetoacetyl-CoA => Propanoyl-CoA + Acetyl-CoA. Propanoyl-CoA + Acetyl-CoA <=> CoA + 2-Methylacetoacetyl-CoA (R00927, EC 2.3.1.16). Catalysed by acetyl-CoA acyltransferase 2: 125234432, yip2 (125234615), 125234855; acetyl-CoA acyltransferase: Mtpbeta (125237710).
  Acetyl-CoA <=> Acetoacetyl-CoA. 2 Acetyl-CoA <=> CoA + Acetoacetyl-CoA (R00238, EC 2.3.1.16, 2.3.1.9). Catalysed by acetyl-CoA C-acetyltransferase: 125229736, Acat1 (125229750); acetyl-CoA acyltransferase 2: 125234432, yip2, 125234855; acetyl-CoA acyltransferase: Mtpbeta.
  Acetyl-CoA + Acetoacetyl-CoA => (S)-3-Hydroxy-3-methylglutaryl-CoA. (S)-3-Hydroxy-3-methylglutaryl-CoA + CoA <=> Acetyl-CoA + H2O + Acetoacetyl-CoA (R01978, EC 2.3.3.10). Catalysed by hydroxymethylglutaryl-CoA synthase: Hmg-s (125234487).
  [Dihydrolipoyllysine-residue (2-methylpropanoyl)transferase] S-(2-methylpropanoyl)dihydrolipoyllysine => 2-Methylpropanoyl-CoA + Enzyme N6-(dihydrolipoyl)lysine. 2-Methylpropanoyl-CoA + Enzyme N6-(dihydrolipoyl)lysine <=> CoA + [Dihydrolipoyllysine-residue (2-methylpropanoyl)transferase] S-(2-methylpropanoyl)dihydrolipoyllysine (R02662, EC 2.3.1.168). Catalysed by 2-oxoisovalerate dehydrogenase E2 component (dihydrolipoyl transacylase): Dbct.
  2-Methylpropanoyl-CoA => 2-Methylprop-2-enoyl-CoA. 2-Methylpropanoyl-CoA + Acceptor <=> 2-Methylprop-2-enoyl-CoA + Reduced acceptor (R02661, EC 1.3.8.1, 1.3.8.5, 1.3.8.7). Catalysed by butyryl-CoA dehydrogenase: Arc42; acyl-CoA dehydrogenase: Mcad; short-chain 2-methylacyl-CoA dehydrogenase: Acade.
  2-Methylprop-2-enoyl-CoA => (S)-3-Hydroxyisobutyryl-CoA. 2-Methylprop-2-enoyl-CoA + H2O <=> (S)-3-Hydroxyisobutyryl-CoA (R04224, EC 4.2.1.17). Catalysed by enoyl-CoA hydratase: Echs1; enoyl-CoA hydratase / long-chain 3-hydroxyacyl-CoA dehydrogenase: Mtpalpha.
  (S)-3-Hydroxyisobutyryl-CoA => (S)-3-Hydroxyisobutyrate. (S)-3-Hydroxyisobutyryl-CoA + H2O <=> CoA + (S)-3-Hydroxyisobutyrate (R05064, EC 3.1.2.4). Catalysed by 3-hydroxyisobutyryl-CoA hydrolase: Hibch (125224825), 125234418, 125234419.
  (S)-3-Hydroxyisobutyrate <=> (S)-Methylmalonate semialdehyde. (S)-3-Hydroxyisobutyrate + NAD+ <=> (S)-Methylmalonate semialdehyde + NADH + H+ (R05066, EC 1.1.1.31). Catalysed by 3-hydroxyisobutyrate/3-hydroxypropionate dehydrogenase: hibadh (125233596).
  (S)-Methylmalonate semialdehyde => Methylmalonate. (S)-Methylmalonate semialdehyde + NAD+ + H2O <=> Methylmalonate + NADH + H+ (R03869, EC 1.2.1.3). Catalysed by aldehyde dehydrogenase (NAD+): 125224705, 125227150, 125227303, Aldh (125234147), Aldh-III (125234534), 125242674, 125242731; aldehyde dehydrogenase family 7 member A1: Aldh7A1 (125228355).
  Methylmalonate => (R)-Methylmalonyl-CoA. Methylmalonate + CoA + ATP <=> (R)-Methylmalonyl-CoA + AMP + Diphosphate (R03383, EC 6.2.1.-). Catalysed by malonyl-CoA/methylmalonyl-CoA synthetase: 125237820, 125238098.
  3-Methylcrotonyl-CoA <=> 3-Hydroxyisovaleryl-CoA. 3-Hydroxyisovaleryl-CoA <=> 3-Methylcrotonyl-CoA + H2O (R04137, EC 4.2.1.17). Catalysed by enoyl-CoA hydratase: Echs1; enoyl-CoA hydratase / long-chain 3-hydroxyacyl-CoA dehydrogenase: Mtpalpha.
  Acetoacetate <=> Acetoacetyl-CoA. Succinyl-CoA + Acetoacetate <=> Succinate + Acetoacetyl-CoA (R00410, EC 2.8.3.5). Catalysed by 3-oxoacid CoA-transferase: SCOT (125226595).
  L-Valine <=> 3-Methyl-2-oxobutanoic acid. L-Valine + 2-Oxoglutarate <=> 3-Methyl-2-oxobutanoic acid + L-Glutamate (R01214, EC 2.6.1.42). Catalysed by branched-chain amino acid aminotransferase: Bcat.
  (R)-3-Amino-2-methylpropanoate <=> 2-Methyl-3-oxopropanoate. (R)-3-Amino-2-methylpropanoate + Pyruvate <=> 2-Methyl-3-oxopropanoate + L-Alanine (R02050, EC 2.6.1.40). Catalysed by alanine-glyoxylate transaminase / (R)-3-amino-2-methylpropionate-pyruvate transaminase: 125231733.
  2-Methyl-3-oxopropanoate => Propanoyl-CoA. 2-Methyl-3-oxopropanoate + CoA + NAD+ <=> Propanoyl-CoA + CO2 + NADH + H+ (R00922, EC 1.2.1.27). Catalysed by malonate-semialdehyde dehydrogenase (acetylating) / methylmalonate-semialdehyde dehydrogenase: 125235407.
  L-Isoleucine <=> (S)-3-Methyl-2-oxopentanoic acid. L-Isoleucine + 2-Oxoglutarate <=> (S)-3-Methyl-2-oxopentanoic acid + L-Glutamate (R02199, EC 2.6.1.42). Catalysed by branched-chain amino acid aminotransferase: Bcat.
  L-3-Aminoisobutanoate <=> (S)-Methylmalonate semialdehyde. L-3-Aminoisobutanoate + 2-Oxoglutarate <=> (S)-Methylmalonate semialdehyde + L-Glutamate (R04188, EC 2.6.1.22). Catalysed by 4-aminobutyrate aminotransferase / (S)-3-amino-2-methylpropionate transaminase: 125227797, 125227798.

[Modules complete in this genome]
  Leucine degradation, leucine => acetoacetate + acetyl-CoA (M00036)
